MapMan bin: Phytohormone action > strigolactone > biosynthesis > carotenoid cleavage dioxygenase (CCD7)
Species: Capsicum annuum
Database: MapMan bin assignment (PLAZA 5.0)
Identifier: 11.9.1.2
Parent bin: Phytohormone action > strigolactone > biosynthesis

Genes assigned to this bin (1):
- CAN.G899.28
